L-threonine degradation via oxydo-reductase pathway in Salinimonas sediminis

Class: Amino-acid degradation. Proteins placed by automatic annotation (unreviewed entries).

Sub-pathway: glycine from L-threonine
Step 1 of 2: L-threonine 3-dehydrogenase (EC 1.1.1.103). Genes: tdh (D0Y50_19080, A0A346NRW5)
  L-threonine + NAD(+) = (2S)-2-amino-3-oxobutanoate + NADH + H(+) [RHEA:13161]
Step 2 of 2: glycine C-acetyltransferase (EC 2.3.1.29). Genes: kbl (D0Y50_19085, A0A346NRW6)
  glycine + acetyl-CoA = (2S)-2-amino-3-oxobutanoate + CoA [RHEA:20736]
